Phosphatidylethanolamine biosynthesis in Streptomyces glebosus

Class: Phospholipid metabolism. Proteins placed by automatic annotation (unreviewed entries).

Sub-pathway: phosphatidylethanolamine from CDP-diacylglycerol
Step 2 of 2: phosphatidylserine decarboxylase (EC 4.1.1.65). Genes: psd (Sgleb_11850, A0A640SPX1)
  a 1,2-diacyl-sn-glycero-3-phospho-L-serine + H(+) = a 1,2-diacyl-sn-glycero-3-phosphoethanolamine + CO2 [RHEA:20828]
